# Starch and sucrose metabolism - Alistipes sp. dk3624
KEGG pathway ald00500
Organism: Alistipes sp. dk3624 (Prokaryotes > Bacteria > Bacteroidota > Alistipes)
Genes are placed on KEGG's reference pathway by orthology. The organism may not use every step.
Class: Metabolism > Carbohydrate metabolism

## Glycogen biosynthesis, glucose-1P => glycogen/starch (module M00854, partly present)
(1) D-Glucose 1-phosphate => UDP-glucose. Reaction R00289. No gene is listed for this step.
(2) UDP-glucose => Amylose. UDP-glucose + Amylose <=> UDP + Amylose (R00292, EC 2.4.1.11). Catalysed by glycogen phosphorylase/synthase: glgP (GFH31_07315).
(3) From the substrate of step 1: D-Glucose 1-phosphate => ADP-glucose. Reaction R00948. No gene is listed for this step.
(4) ADP-glucose => Amylose. ADP-glucose + Amylose <=> ADP + Amylose (R02421, EC 2.4.1.21). Catalysed by starch synthase: GFH31_05565.
(5) Amylose <=> Starch (R02110, EC 2.4.1.18). Catalysed by 1,4-alpha-glucan branching enzyme: GFH31_01485.

## Glycogen degradation, glycogen => glucose-6P (module M00855, partly present)
(1) Starch => D-Glucose 1-phosphate. Starch + Orthophosphate <=> Amylose + D-Glucose 1-phosphate (R02111, EC 2.4.1.1). Catalysed by glycogen phosphorylase/synthase: glgP.
(2) D-Glucose 1-phosphate <=> D-Glucose 6-phosphate (R08639, EC 5.4.2.2). Catalysed by phosphoglucomutase: GFH31_12785.

## Further reactions
* D-Glucose => D-Glucose 6-phosphate. ATP + D-Glucose <=> ADP + D-Glucose 6-phosphate (R00299, EC 2.7.1.2). Catalysed by glucokinase: GFH31_05330, GFH31_09680.
* alpha,alpha-Trehalose => D-Glucose. alpha,alpha-Trehalose + H2O <=> 2 D-Glucose (R00010, EC 3.2.1.28). Catalysed by alpha,alpha-trehalase: GFH31_09080.
* D-Glucose 6-phosphate <=> D-Fructose 6-phosphate (R00771, EC 5.3.1.9). Catalysed by glucose-6-phosphate isomerase: GFH31_07155.
* Cellobiose => D-Glucose. Cellobiose + H2O <=> 2 D-Glucose (R00306, EC 3.2.1.21). Catalysed by beta-glucosidase: GFH31_06185, GFH31_02685, bglX (GFH31_04140).
* Cellodextrin => Cellobiose + D-Glucose. Cellodextrin + (n-2) H2O <=> (n-2) D-Glucose + Cellobiose (R02887, EC 3.2.1.21). Catalysed by beta-glucosidase: GFH31_06185, GFH31_02685, bglX.
* Starch <=> Dextrin + Maltose (R02112, EC 3.2.1.1). Catalysed by alpha-amylase: GFH31_07300.
* Maltodextrin => Maltose. Maltodextrin + H2O <=> Maltose (R11262, EC 3.2.1.1). Catalysed by alpha-amylase: GFH31_07300.
* D-Fructose => D-Fructose 6-phosphate. ATP + D-Fructose <=> ADP + D-Fructose 6-phosphate (R00760, EC 2.7.1.4). Catalysed by fructokinase: GFH31_02955.
* beta-D-Glucoside => D-Glucose. beta-D-Glucoside + H2O <=> D-Glucose + ROH (R03527, EC 3.2.1.21). Catalysed by beta-glucosidase: GFH31_06185, GFH31_02685, bglX.
